Pseudomonas amygdali pv. morsprunorum R15244

Carbohydrate-active enzymes of this genome, by CAZy family (locus or protein name [GenBank protein]).
Taxonomy ID: 129138
Lineage: cellular organisms; Bacteria; Pseudomonadati; Pseudomonadota; Gammaproteobacteria; Pseudomonadales; Pseudomonadaceae; Pseudomonas; Pseudomonas syringae group; Pseudomonas syringae group genomosp. 2; Pseudomonas amygdali
Glycoside Hydrolases (GH) in 50 proteins; GlycosylTransferases (GT) in 44 proteins; Polysaccharide Lyases (PL) in 5 proteins; Carbohydrate Esterases (CE) in 2 proteins; Carbohydrate-Binding Modules (CBM) in 8 proteins

GH1
  BKM19_016200 [AVB14948.1]
GH3
  BKM19_019210 [AVB15456.1]
  BKM19_023650 [AVB16209.1]
  BKM19_011165 [AVB14092.1]
GH5
  BKM19_026795 [AVB16774.1]
GH8
  BKM19_006990 [AVB13378.1]
GH10
  BKM19_026270 [AVB16686.1]
GH13
  BKM19_015475 (TreS) [AVB14830.1]
  BKM19_016495 (TreS) [AVB15002.1]
  BKM19_015470 [AVB14829.1]
  BKM19_017600 [AVB15185.1]
GH15
  BKM19_014355 [AVB14640.1]
  BKM19_017555 [AVB15177.1]
GH18+CBM12
  BKM19_027680 [AVB16923.1]
GH19
  BKM19_026705 [AVB16756.1]
  BKM19_012175 [AVB14262.1]
GH23
  BKM19_019290 [AVB15471.1]
  BKM19_008895 [AVB13705.1]
  BKM19_009305 [AVB13774.1]
  BKM19_012935 [AVB14394.1]
GH23+CBM50+CBM50+CBM50
  BKM19_011050 [AVB14071.1]
GH25
  BKM19_020895 [AVB15745.1]
GH28
  BKM19_020815 [AVB17499.1]
  BKM19_010170 [AVB13922.1]
GH32
  BKM19_029580 [AVB17585.1]
GH33
  BKM19_020580 [AVB15706.1]
  BKM19_020535 [AVB15697.1]
GH39
  BKM19_019350 [AVB15482.1]
GH68
  BKM19_005625 [AVB13145.1]
  BKM19_020905 [AVB15747.1]
GH73
  BKM19_020330 [AVB15662.1]
GH77
  BKM19_017595 (MalQ) [AVB15184.1]
GH102
  BKM19_006970 [AVB13374.1]
GH103
  BKM19_005455 [AVB13117.1]
  BKM19_025560 [AVB16554.1]
  BKM19_025590 (MltB) [AVB16560.1]
GH128
  BKM19_017790 [AVB15217.1]
GH186
  BKM19_029415 (MdoD) [AVB17220.1]
  BKM19_003405 [AVB12759.1]
  BKM19_012215 [AVB14268.1]
GHnc
  BKM19_000075 [AVB12222.1]
  BKM19_031250 [AVB17832.1]
  BKM19_006000 [AVB13208.1]
  BKM19_005595 [AVB13140.1]
  BKM19_031060 [AVB17793.1]
  BKM19_010740 (MltG) [AVB14024.1]
  BKM19_025585 [AVB16559.1]
GT2
  BKM19_008080 [AVB13570.1]
  BKM19_003740 [AVB12822.1]
  BKM19_007335 [AVB13439.1]
  BKM19_013430 [AVB14484.1]
  BKM19_029535 [AVB17239.1]
  BKM19_020310 [AVB15658.1]
  BKM19_008605 [AVB17364.1]
  BKM19_018925 [AVB15402.1]
  BKM19_003410 [AVB12760.1]
  BKM19_018905 [AVB15398.1]
  BKM19_006980 [AVB13376.1]
GT2+GT2
  BKM19_020315 [AVB15659.1]
GT2+GT2+GTnc
  BKM19_020450 [AVB15683.1]
GT4
  BKM19_007770 [AVB13515.1]
  BKM19_018935 [AVB15404.1]
  BKM19_018940 [AVB15405.1]
  BKM19_004260 [AVB12917.1]
  BKM19_019345 [AVB15481.1]
  BKM19_007380 [AVB13446.1]
  BKM19_019360 [AVB15484.1]
  BKM19_018930 [AVB15403.1]
  BKM19_021645 [AVB15869.1]
  BKM19_016210 [AVB14950.1]
  BKM19_007290 [AVB13430.1]
  BKM19_019355 [AVB15483.1]
  BKM19_004225 [AVB12911.1]
GT4+GT4
  BKM19_007320 [AVB13436.1]
GT5
  BKM19_017585 [AVB15182.1]
GT9
  BKM19_004215 (WaaF) [AVB12909.1]
  BKM19_004220 (WaaC) [AVB12910.1]
GT28
  BKM19_024175 (MurG) [AVB16305.1]
GT30
  BKM19_004325 [AVB12929.1]
GT35
  BKM19_003390 [AVB12756.1]
GT51
  BKM19_027520 [AVB17565.1]
  BKM19_025715 [AVB16583.1]
  BKM19_006735 (MrcB) [AVB13337.1]
  BKM19_003560 [AVB12788.1]
GT73
  BKM19_015505 [AVB14835.1]
GT104
  BKM19_021680 (EarP) [AVB17509.1]
GT119
  BKM19_024180 (FtsW) [AVB16306.1]
  BKM19_025595 [AVB16561.1]
GTnc
  BKM19_015215 [AVB17430.1]
  BKM19_017630 [AVB15190.1]
PL1
  BKM19_022740 [AVB16060.1]
PL3
  BKM19_008870 [AVB13702.1]
PL5
  BKM19_008050 [AVB13564.1]
PL7
  BKM19_019710 [AVB15546.1]
PL9
  BKM19_006815 [AVB13347.1]
CE4
  BKM19_011335 (PuuE) [AVB14122.1]
CE11
  BKM19_024145 [AVB16299.1]
CBM48+GH13
  BKM19_017610 (GlgX) [AVB17462.1]
  BKM19_015480 [AVB14831.1]
  BKM19_017590 (TreZ) [AVB15183.1]
CBM50
  BKM19_000640 [AVB12312.1]
  BKM19_004475 [AVB12955.1]
  BKM19_009830 [AVB13873.1]